Pathway: Glutathione metabolism - Thermoleptolyngbya sichuanensis
KEGG pathway theu00480
Organism: Thermoleptolyngbya sichuanensis (Prokaryotes > Bacteria > Cyanobacteriota > Thermoleptolyngbya)
Genes are placed on KEGG's reference pathway by orthology. The organism may not use every step.
Class: Metabolism > Metabolism of other amino acids

Reactions:
gamma-L-Glutamyl-L-cysteine => Glutathione. ATP + gamma-L-Glutamyl-L-cysteine + Glycine <=> ADP + Orthophosphate + Glutathione (R00497, EC 6.3.2.3). Catalysed by glutathione synthase: gshB (HPC62_01125).
5-Oxoproline => L-Glutamate. ATP + 5-Oxoproline + 2 H2O <=> ADP + Orthophosphate + L-Glutamate (R00251, EC 3.5.2.9). Catalysed by 5-oxoprolinase (ATP-hydrolysing): HPC62_02015.
Glutathione => Glutathione disulfide. Hydrogen peroxide + 2 Glutathione <=> Glutathione disulfide + 2 H2O (R00274, EC 1.11.1.9). Catalysed by glutathione peroxidase: HPC62_19430.
Glutathione => Cys-Gly + L-Glutamate. Glutathione + H2O <=> Cys-Gly + L-Glutamate (R00494, EC 3.4.19.13). Catalysed by gamma-glutamyltranspeptidase / glutathione hydrolase: ggt (HPC62_06000), HPC62_10365.
Cys-Gly => Glycine + L-Cysteine. Cys-Gly + H2O <=> L-Cysteine + Glycine (R00899, EC 3.4.11.1, 3.4.11.2). Catalysed by leucyl aminopeptidase: HPC62_07460; aminopeptidase N: HPC62_08250.
Glutathione + L-Amino acid => (5-L-Glutamyl)-L-amino acid + Cys-Gly. Glutathione + L-Amino acid <=> Cys-Gly + (5-L-Glutamyl)-L-amino acid (R01262, EC 2.3.2.2). Catalysed by gamma-glutamyltranspeptidase / glutathione hydrolase: ggt, HPC62_10365.
RX + Glutathione => R-S-Glutathione. RX + Glutathione <=> Halide + R-S-Glutathione (R03522, EC 2.5.1.18). Catalysed by glutathione S-transferase: HPC62_01195, HPC62_10200, HPC62_19420, HPC62_19810.
R-S-Glutathione => R-S-Cysteinylglycine + L-Glutamate. R-S-Glutathione + H2O <=> R-S-Cysteinylglycine + L-Glutamate (R03916, EC 2.3.2.2). Catalysed by gamma-glutamyltranspeptidase / glutathione hydrolase: ggt, HPC62_10365.
R-S-Cysteinylglycine => S-Substituted L-cysteine + Glycine. R-S-Cysteinylglycine + H2O <=> S-Substituted L-cysteine + Glycine (R04951, EC 3.4.11.1, 3.4.11.2). Catalysed by leucyl aminopeptidase: HPC62_07460; aminopeptidase N: HPC62_08250.
NADP+ => NADPH. Isocitrate + NADP+ <=> 2-Oxoglutarate + CO2 + NADPH + H+ (R00267, EC 1.1.1.42). Catalysed by isocitrate dehydrogenase: HPC62_08225.
NADP+ => NADPH. 6-Phospho-D-gluconate + NADP+ <=> D-Ribulose 5-phosphate + CO2 + NADPH + H+ (R01528, EC 1.1.1.44). Catalysed by 6-phosphogluconate dehydrogenase: gndA (HPC62_21180).
NADP+ => NADPH. beta-D-Glucose 6-phosphate + NADP+ <=> D-Glucono-1,5-lactone 6-phosphate + NADPH + H+ (R02736, EC 1.1.1.363, 1.1.1.49). Catalysed by glucose-6-phosphate 1-dehydrogenase: HPC62_02850.

Compounds on the reference map, across all species:
NADPH; NADP+; Acetyl-CoA; L-Glutamate; Glycine; Glutathione; Ascorbate; L-Ornithine; L-Cysteine; Glutathione disulfide; Putrescine; L-Amino acid; Spermidine; gamma-L-Glutamyl-L-cysteine; Spermine; RX; Cys-Gly; Cadaverine; 5-Oxoproline; Trypanothione; R-S-Glutathione; Trypanothione disulfide; Bis-gamma-glutamylcystine; (5-L-Glutamyl)-L-amino acid; Dehydroascorbate; S-Substituted L-cysteine; S-Substituted N-acetyl-L-cysteine; R-S-Cysteinylglycine; Glutathionylspermidine; Glutathionylspermine; Bis(glutathionyl)spermine; Bis(glutathionyl)spermine disulfide; Aminopropylcadaverine; Glutathionylaminopropylcadaverine; Homotrypanothione; Homotrypanothione disulfide; Tryparedoxin; Tryparedoxin disulfide

Related pathways:
Arginine biosynthesis; Alanine, aspartate and glutamate metabolism; Cysteine and methionine metabolism; Taurine and hypotaurine metabolism; Cyanoamino acid metabolism
